One subsystem of 1354300.3 (emmamglass/ProbioticsAndWomensHealth), a genome-scale metabolic model of Peptoniphilus mikwangii: 4 reactions and 7 genes.
The model file names no subsystems; reactions are grouped by the subsystem or pathway that their identifiers have in BiGG, VMH, KEGG or MetaCyc, so a group may be only a fragment of its pathway.
Identifiers like paea:R70723_07540 are KEGG genes, often of other species, which seem to stand in for this genome's matching genes.

1. Acylamide aminohydrolase, EC 3.5.1.4
   Benzamide + H2O -> Benzoate + NH3  (cytosol)
   Genes: paea:R70723_07540 or paeq:R50912_07745 or lagg:B0E33_10030 or pgm:PGRAT_07945

2. Nitrile aminohydrolase, EC 3.5.5.1
   Cyanobenzene + 2 H2O <-> NH3 + Benzoate  (cytosol)
   Genes: ful:C4N20_08085

3. 4-Nitrophenylphosphatase, EC 3.1.3.1, 3.1.3.2, 3.1.3.41
   4-Nitrophenyl phosphate + H2O <-> PNP + Phosphate  (cytosol)
   Genes: fus:HMPREF0409_00955

4. vanillin:NAD oxidoreductase, EC 1.2.1.67
   Vanillin + H2O + NAD <-> Vanillate + NADH + 2 H+  (cytosol)
   Genes: phr:C6569_00880

Genes: paea:R70723_07540, paeq:R50912_07745, lagg:B0E33_10030, pgm:PGRAT_07945, fus:HMPREF0409_00955, ful:C4N20_08085, phr:C6569_00880

Subsystem: Aminobenzoate degradation